Organism: Paludicola MB14-C6, genome GCF_030908625.1 (Clostridia); 10 of 21 orthologous groups of one pathway present.

- TufA, Translation elongation factor EF-Tu, a GTPase (COG0050): RBG61_RS09950 (WP_307943110.1, 400 aa)
- Pth, Peptidyl-tRNA hydrolase (COG0193; EC 3.1.1.29): RBG61_RS08640 (WP_307942674.1, 198 aa)
- PrfA, Protein chain release factor RF1 (COG0216): RBG61_RS09750 (WP_307943058.1, 357 aa)
- Efp, Translation elongation factor P (EF-P)/translation initiation factor 5A (eIF-5A) (COG0231): RBG61_RS03100 (WP_307945647.1, 185 aa)
- Tsf, Translation elongation factor EF-Ts (COG0264): RBG61_RS01340 (WP_307944922.1, 302 aa)
- InfC, Translation initiation factor IF-3 (COG0290): RBG61_RS03220 (WP_307947189.1, 165 aa)
- InfA, Translation initiation factor IF-1 (COG0361): RBG61_RS05710 (WP_307946616.1, 72 aa)
- FusA, Translation elongation factor EF-G, a GTPase (COG0480): RBG61_RS09710 (WP_307943045.1, 684 aa), RBG61_RS09945 (WP_307943108.1, 693 aa)
- InfB, Translation initiation factor IF-2, a GTPase (COG0532): RBG61_RS13630 (WP_307944402.1, 851 aa)
- PrfB, Protein chain release factor PrfB (COG1186): RBG61_RS00855 (WP_307944715.1, 370 aa)
Not found in this genome: SUI1 (COG0023), SUI2 (COG1093), GCD2 (COG1184), eRF1 (COG1503), GCD7 (COG1601), TIF6 (COG1976), EFB1 (COG2092), SelB (COG3276), PrfC (COG4108), TEF1 (COG5256), GCD11 (COG5257)

Pathway or system: Translation factors.
